Cornified envelope formation - Streptococcus cristatus
KEGG pathway soi04382
Organism: Streptococcus cristatus (Prokaryotes > Bacteria > Bacilli > Streptococcus)
Genes are placed on KEGG's reference pathway by orthology. The organism may not use every step.
Class: Organismal Systems > Development and regeneration

[Genes]
* I872_01660: aminopeptidase C [K01372; EC 3.4.22.40]
* I872_01160: histidine ammonia-lyase [K01745; EC 4.3.1.3]
